Organism: Malus domestica
Source: MapMan bin assignment (PLAZA 5.0)

Genes assigned to this bin (4):
MD08G1001300, MD13G1049400, MD15G1000600, MD16G1050400

MapMan bin: Phytohormone action > cytokinin > transport > cytokinin transporter (ABCG14)
Identifier: 11.4.4.1
Parent bin: Phytohormone action > cytokinin > transport
